A KEGG organism pathway
Organism: Entomobacter blattae (Prokaryotes > Bacteria > Alphaproteobacteria > Entomobacter)
Genes are placed on KEGG's reference pathway by orthology. The organism may not use every step.

Genes
  rpoB_1 (JGUZn3_00650): DNA-directed RNA polymerase subunit beta [K03043; EC 2.7.7.6]
  rpoC_2 (JGUZn3_00640): DNA-directed RNA polymerase subunit beta' [K03046; EC 2.7.7.6]
  rpoA_1 (JGUZn3_00350): DNA-directed RNA polymerase subunit alpha [K03040; EC 2.7.7.6]
  rpoZ (JGUZn3_15360): DNA-directed RNA polymerase subunit omega [K03060; EC 2.7.7.6]

The pathway described above: RNA polymerase - Entomobacter blattae
KEGG pathway ebla03020
Class: Genetic Information Processing > Transcription
